# Protein degradation > ER-associated protein degradation (ERAD) machinery > DFM1 component

Organism: Arabidopsis thaliana
Source: MapMan bin assignment (Mercator4 X4, Ensembl Plants 39)

Genes assigned to this bin (2):
- DER1 (DERLIN-1)
- DER2.1 (DERLIN-2.1)

Identifier: 19.1.8
Parent bin: Protein degradation > ER-associated protein degradation (ERAD) machinery
